Organism: Pseudomonas corrugata. Proteins placed by automatic annotation (unreviewed entries).

Member: aldose 1-epimerase (EC 5.1.3.3). Genes: ALQ77_03932 (A0A3M3EHI0)
  alpha-D-glucose = beta-D-glucose [RHEA:10264]

Pathway: hexose metabolism (carbohydrate metabolism) in Pseudomonas corrugata.
